Vitamin B2 metabolism in Reyranella massiliensis 521
Subsystem of AGORA2 Reyranella massiliensis 521, a genome-scale metabolic model of Reyranella massiliensis 521, version 2.01. It holds 11 reactions and 8 genes.

- D-ribulose 5-phosphate(2-) → 3,4-dihydroxy-2-butanone 4-phosphate + Formate + proton in the cytosol. 3,4-Dihydroxy-2-butanone-4-phosphate synthase (EC 4.1.99.12), encoded by (BN60_RS08985 or BN60_RS25495) and (BN60_RS08985 or BN60_RS25495).
- 4-(1-D-Ribitylamino)-5-aminouracil + 3,4-dihydroxy-2-butanone 4-phosphate → 6,7-Dimethyl-8-(1-D-ribityl)lumazine + 2 Water + hydrogenphosphate in the cytosol. riboflavin synthase (EC 2.5.1.9), encoded by BN60_RS08990.
- 2 6,7-Dimethyl-8-(1-D-ribityl)lumazine → 4-(1-D-Ribitylamino)-5-aminouracil + Riboflavin in the cytosol. riboflavin synthase (EC 2.5.1.9), encoded by BN60_RS08980.
- ATP + Riboflavin → ADP + FMN + proton in the cytosol. Riboflavin Kinase (EC 2.7.1.26), encoded by BN60_RS28080 and BN60_RS28080.
- ATP + FMN + proton → Flavin adenine dinucleotide oxidized + Diphosphate in the cytosol. FMN Adenylyltransferase (EC 2.7.7.2), encoded by BN60_RS28080 and BN60_RS28080.
- 4 Fe2+ + 4 proton + O2 → 4 Fe3+ + 2 Water in the cytosol. Ferroxidase (EC 1.16.3.1), encoded by BN60_RS11600.
- GTP + 3 Water → 2,5-Diamino-6-hydroxy-4-(5-phosphoribosylamino)-pyrimidine + Formate + 2 proton + Diphosphate in the cytosol. GTP cyclohydrolase II (EC 3.5.4.25), encoded by BN60_RS08985 or BN60_RS25495.
- 2,5-Diamino-6-hydroxy-4-(5-phosphoribosylamino)-pyrimidine + Water + proton → 5-Amino-6-(5-phosphoribosylamino)uracil + Ammonium in the cytosol. diaminohydroxyphosphoribosylaminopyrimidine deaminase (EC 3.5.4.26), encoded by BN60_RS08975 and BN60_RS08975.
- 5-Amino-6-(5-phosphoribosylamino)uracil + proton + Nicotinamide adenine dinucleotide phosphate - reduced → 5-Amino-6-(5-phosphoribitylamino)uracil + Nicotinamide adenine dinucleotide phosphate in the cytosol. 5-amino-6-(5-phosphoribosylamino)uracil reductase (EC 1.1.1.193), encoded by BN60_RS08975.
- 5-Amino-6-(5-phosphoribitylamino)uracil + Water → 4-(1-D-Ribitylamino)-5-aminouracil + hydrogenphosphate in the cytosol. pyrimidine phosphatase (EC 3.1.3.-), no gene assigned.
- ATP + GTP → AMP + Guanosine 3-diphosphate 5-triphosphate + proton in the cytosol. GTP diphosphokinase (EC 2.7.6.5), encoded by BN60_RS14895.